Organism: Alienimonas californiensis. Proteins placed by automatic annotation (unreviewed entries).

Sub-pathway: 3-deoxy-D-manno-octulosonate from D-ribulose 5-phosphate
Step 2 of 3: 3-deoxy-8-phosphooctulonate synthase (EC 2.5.1.55). Genes: kdsA (CA12_15270, A0A517P7V7)
  D-arabinose 5-phosphate + phosphoenolpyruvate + H2O = 3-deoxy-alpha-D-manno-2-octulosonate-8-phosphate + phosphate [RHEA:14053]

Pathway: 3-deoxy-D-manno-octulosonate biosynthesis (carbohydrate biosynthesis) in Alienimonas californiensis.
